Sulfur relay system - Lactobacillus sp. wkB8
KEGG pathway law04122
Organism: Lactobacillus sp. wkB8 (Prokaryotes > Bacteria > Bacilli > Lactobacillus)
Projected from a reference pathway through KEGG orthologs, so not all of it need apply to this organism.
Only part of this genome's gene assignments is listed here.
Class: Genetic Information Processing > Folding, sorting and degradation

Interactions and regulation (reference wiring, genes placed by orthology)
- LACWKB8_0821 [iscS]/LACWKB8_0851 [iscS] activates LACWKB8_1676 [moeB].
- LACWKB8_0821 [iscS]/LACWKB8_0851 [iscS] activates LACWKB8_0822 [thiI].

Genes
- LACWKB8_0853: tRNA-specific 2-thiouridylase MnmA [K00566; EC 2.8.1.13]
- LACWKB8_0822: tRNA S(4)U 4-thiouridine synthase (former ThiI) [K03151; EC 2.8.1.4]
- LACWKB8_0821: Cysteine desulfurase [K04487; EC 2.8.1.7]
- LACWKB8_0851: Cysteine desulfurase [K04487; EC 2.8.1.7]
- LACWKB8_1676: Sulfur carrier protein adenylyltransferase ThiF [K21029; EC 2.7.7.80]
